# Tyrosine metabolism - Homarus americanus (American lobster)
KEGG pathway hame00350
Organism: Homarus americanus (American lobster) (Eukaryotes > Animals > other Arthropods > Crustaceans)
The steps and any description are KEGG's general ones. This genome's genes are matched to them by orthology.
Class: Metabolism > Amino acid metabolism

[Tyrosine degradation, tyrosine => homogentisate (module M00044, complete in this genome)]
1. L-Tyrosine <=> 3-(4-Hydroxyphenyl)pyruvate. L-Tyrosine + 2-Oxoglutarate <=> 3-(4-Hydroxyphenyl)pyruvate + L-Glutamate (R00734, EC 2.6.1.1, 2.6.1.5). Catalysed by tyrosine aminotransferase: 121859416; aspartate aminotransferase, cytoplasmic: Got1 (121870804); aspartate aminotransferase, mitochondrial: Got2 (121872056).
2. 3-(4-Hydroxyphenyl)pyruvate => Homogentisate. 3-(4-Hydroxyphenyl)pyruvate + Oxygen <=> Homogentisate + CO2 (R02521, EC 1.13.11.27). Catalysed by 4-hydroxyphenylpyruvate dioxygenase: 121864975.
3. Homogentisate => 4-Maleylacetoacetate. Homogentisate + Oxygen <=> 4-Maleylacetoacetate (R02519, EC 1.13.11.5). Catalysed by homogentisate 1,2-dioxygenase: hgo (121859292).
4. 4-Maleylacetoacetate <=> 4-Fumarylacetoacetate (R03181, EC 5.2.1.2). Catalysed by maleylacetoacetate isomerase: 121864748.
5. 4-Fumarylacetoacetate => Acetoacetate + Fumarate. Acetoacetate + Fumarate <=> 4-Fumarylacetoacetate + H2O (R01364, EC 3.7.1.2). Catalysed by fumarylacetoacetase: Faa (121862281).

[Catecholamine biosynthesis, tyrosine => dopamine => noradrenaline => adrenaline (module M00042, partly present)]
1. L-Tyrosine => 3,4-Dihydroxy-L-phenylalanine. L-Tyrosine + Oxygen <=> 3,4-Dihydroxy-L-phenylalanine + H2O (R00731, EC 1.14.18.1). Catalysed by tyrosinase: 121862863, 121862864, 121862865, 121862866, 121862867, 121877318, 121877332, 121877417, 121877419, 121877420, 121877421, 121877422, 121879283, 121879296, 121880036, 121880042, 121880057, 121880137. Alternatively: Tetrahydrobiopterin + L-Tyrosine + Oxygen <=> 3,4-Dihydroxy-L-phenylalanine + Dihydrobiopterin + H2O (R01815, EC 1.14.16.2). Catalysed by tyrosine 3-monooxygenase: ple (121861638).
2. 3,4-Dihydroxy-L-phenylalanine => Dopamine. 3,4-Dihydroxy-L-phenylalanine <=> Dopamine + CO2 (R02080, EC 4.1.1.28). Catalysed by aromatic-L-amino-acid/L-tryptophan decarboxylase: 121860753.
3. Dopamine => L-Noradrenaline. Dopamine + 2 Ascorbate + Oxygen <=> L-Noradrenaline + 2 Monodehydroascorbate + H2O (R02535, EC 1.14.17.1). Catalysed by dopamine beta-monooxygenase: Tbh (121860904).
4. L-Noradrenaline => L-Adrenaline. Reaction R02533. No gene is listed for this step.

[Further reactions]
* 3,4-Dihydroxyphenylacetaldehyde => 3,4-Dihydroxyphenylacetate. 3,4-Dihydroxyphenylacetaldehyde + NAD+ + H2O <=> 3,4-Dihydroxyphenylacetate + NADH + H+ (R03300, EC 1.2.1.5). Catalysed by aldehyde dehydrogenase (NAD(P)+): 121856271, 121866100.
* 3,4-Dihydroxyphenylacetaldehyde => 3,4-Dihydroxyphenylacetate. 3,4-Dihydroxyphenylacetaldehyde + NADP+ + H2O <=> 3,4-Dihydroxyphenylacetate + NADPH + H+ (R03302, EC 1.2.1.5). Catalysed by aldehyde dehydrogenase (NAD(P)+): 121856271, 121866100.
* 5,6-Dihydroxyindole => Indole-5,6-quinone. 2 5,6-Dihydroxyindole + Oxygen <=> 2 Indole-5,6-quinone + 2 H2O (R04884, EC 1.14.18.1). Catalysed by tyrosinase: 121862863, 121862864, 121862865, 121862866, 121862867, 121877318, 121877332, 121877417, 121877419, 121877420, 121877421, 121877422, 121879283, 121879296, 121880036, 121880042, 121880057, 121880137.
* L-Tyrosine => Tyramine. L-Tyrosine <=> Tyramine + CO2 (R00736, EC 4.1.1.28). Catalysed by aromatic-L-amino-acid/L-tryptophan decarboxylase: 121860753.
* Tyramine => 4-Hydroxyphenylacetaldehyde. Tyramine + H2O + Oxygen <=> 4-Hydroxyphenylacetaldehyde + Ammonia + Hydrogen peroxide (R02382, EC 1.4.3.4). Catalysed by monoamine oxidase: 121878887.
* 4-Hydroxyphenylacetaldehyde <=> 4-Hydroxyphenylacetate. 4-Hydroxyphenylacetaldehyde + NAD+ + H2O <=> 4-Hydroxyphenylacetate + NADH + H+ (R02695, EC 1.2.1.5). Catalysed by aldehyde dehydrogenase (NAD(P)+): 121856271, 121866100.
* 3-Fumarylpyruvate => Pyruvate + Fumarate. 3-Fumarylpyruvate + H2O <=> Fumarate + Pyruvate (R01085, EC 3.7.1.5). Catalysed by acylpyruvate hydrolase: 121877878.
* 4-Hydroxyphenylacetaldehyde <=> 4-Hydroxyphenylacetate. 4-Hydroxyphenylacetaldehyde + NADP+ + H2O <=> 4-Hydroxyphenylacetate + NADPH + H+ (R02697, EC 1.2.1.5). Catalysed by aldehyde dehydrogenase (NAD(P)+): 121856271, 121866100.
* L-Tyrosine => Dopaquinone. 3,4-Dihydroxy-L-phenylalanine + L-Tyrosine + Oxygen <=> Dopaquinone + 3,4-Dihydroxy-L-phenylalanine + H2O (R02078, EC 1.14.18.1). Catalysed by tyrosinase: 121862863, 121862864, 121862865, 121862866, 121862867, 121877318, 121877332, 121877417, 121877419, 121877420, 121877421, 121877422, 121879283, 121879296, 121880036, 121880042, 121880057, 121880137.
* 3-(4-Hydroxyphenyl)pyruvate <=> 2-Hydroxy-3-(4-hydroxyphenyl)propenoate (R03342, EC 5.3.2.1). Catalysed by phenylpyruvate tautomerase: 121856207.
* Dopamine => 3,4-Dihydroxyphenylacetaldehyde. Dopamine + H2O + Oxygen <=> 3,4-Dihydroxyphenylacetaldehyde + Ammonia + Hydrogen peroxide (R04300, EC 1.4.3.4). Catalysed by monoamine oxidase: 121878887.
* 3-Methoxytyramine => 3-Methoxy-4-hydroxyphenylacetaldehyde. 3-Methoxytyramine + H2O + Oxygen <=> 3-Methoxy-4-hydroxyphenylacetaldehyde + Hydrogen peroxide + Ammonia (R04890, EC 1.4.3.4). Catalysed by monoamine oxidase: 121878887.
* 3-Methoxy-4-hydroxyphenylacetaldehyde => Homovanillate. 3-Methoxy-4-hydroxyphenylacetaldehyde + NAD+ + H2O <=> Homovanillate + NADH + H+ (R04888, EC 1.2.1.5). Catalysed by aldehyde dehydrogenase (NAD(P)+): 121856271, 121866100.
* 3-Methoxy-4-hydroxyphenylacetaldehyde => Homovanillate. 3-Methoxy-4-hydroxyphenylacetaldehyde + NADP+ + H2O <=> Homovanillate + NADPH + H+ (R04889, EC 1.2.1.5). Catalysed by aldehyde dehydrogenase (NAD(P)+): 121856271, 121866100.
* L-Noradrenaline => 3,4-Dihydroxymandelaldehyde. L-Noradrenaline + H2O + Oxygen <=> 3,4-Dihydroxymandelaldehyde + Ammonia + Hydrogen peroxide (R02532, EC 1.4.3.4). Catalysed by monoamine oxidase: 121878887.
* 3,4-Dihydroxymandelaldehyde <=> 3,4-Dihydroxymandelate. 3,4-Dihydroxymandelaldehyde + NAD+ + H2O <=> 3,4-Dihydroxymandelate + NADH + H+ (R04882, EC 1.2.1.5). Catalysed by aldehyde dehydrogenase (NAD(P)+): 121856271, 121866100.
* 3,4-Dihydroxymandelaldehyde <=> 3,4-Dihydroxymandelate. 3,4-Dihydroxymandelaldehyde + NADP+ + H2O <=> 3,4-Dihydroxymandelate + NADPH + H+ (R04883, EC 1.2.1.5). Catalysed by aldehyde dehydrogenase (NAD(P)+): 121856271, 121866100.
* L-Normetanephrine => 3-Methoxy-4-hydroxyphenylglycolaldehyde. L-Normetanephrine + H2O + Oxygen <=> 3-Methoxy-4-hydroxyphenylglycolaldehyde + Ammonia + Hydrogen peroxide (R04893, EC 1.4.3.4). Catalysed by monoamine oxidase: 121878887.
* 3-Methoxy-4-hydroxyphenylglycolaldehyde => 3-Methoxy-4-hydroxymandelate. 3-Methoxy-4-hydroxyphenylglycolaldehyde + NAD+ + H2O <=> 3-Methoxy-4-hydroxymandelate + NADH + H+ (R04891, EC 1.2.1.5). Catalysed by aldehyde dehydrogenase (NAD(P)+): 121856271, 121866100.
* 3-Methoxy-4-hydroxyphenylglycolaldehyde => 3-Methoxy-4-hydroxymandelate. 3-Methoxy-4-hydroxyphenylglycolaldehyde + NADP+ + H2O <=> 3-Methoxy-4-hydroxymandelate + NADPH + H+ (R04892, EC 1.2.1.5). Catalysed by aldehyde dehydrogenase (NAD(P)+): 121856271, 121866100.
* L-Adrenaline => 3,4-Dihydroxymandelaldehyde. L-Adrenaline + H2O + Oxygen <=> 3,4-Dihydroxymandelaldehyde + Methylamine + Hydrogen peroxide (R02919, EC 1.4.3.4). Catalysed by monoamine oxidase: 121878887.
* L-Metanephrine => 3-Methoxy-4-hydroxyphenylglycolaldehyde. L-Metanephrine + H2O + Oxygen <=> 3-Methoxy-4-hydroxyphenylglycolaldehyde + Hydrogen peroxide + Methylamine (R04894, EC 1.4.3.4). Catalysed by monoamine oxidase: 121878887.
* 3,4-Dihydroxyphenylethyleneglycol <=> 3,4-Dihydroxymandelaldehyde. 3,4-Dihydroxyphenylethyleneglycol + NAD+ <=> 3,4-Dihydroxymandelaldehyde + NADH + H+ (R04880, EC 1.1.1.1). Catalysed by S-(hydroxymethyl)glutathione dehydrogenase / alcohol dehydrogenase: Fdh (121857888).

[Other genes on the map]
* 121870628: aromatic-L-amino-acid decarboxylase-like [K22329; EC 4.1.1.25]

[Modules complete in this genome]
* Tyrosine degradation, tyrosine => homogentisate (M00044)
